Glycolysis in Levilinea saccharolytica

Class: Carbohydrate degradation. Proteins placed by automatic annotation (unreviewed entries).

Sub-pathway: D-glyceraldehyde 3-phosphate and glycerone phosphate from D-glucose
Step 2 of 4: glucose-6-phosphate isomerase (EC 5.3.1.9). Genes: tal (ADN01_07060, A0A0P6Y6D6)
  alpha-D-glucose 6-phosphate = beta-D-fructose 6-phosphate [RHEA:11816]
Step 3 of 4: 6-phosphofructokinase (EC 2.7.1.11). Genes: pfkA (ADN01_11490, A0A0P6XDD5), pfkA (ADN01_08325, A0A0P6Y2X1)
  beta-D-fructose 6-phosphate + ATP = beta-D-fructose 1,6-bisphosphate + ADP + H(+) [RHEA:16109]

Sub-pathway: D-glyceraldehyde 3-phosphate from glycerone phosphate
Step 1 of 1: triose-phosphate isomerase (EC 5.3.1.1). Genes: tpiA (ADN01_09555, A0A0M8JS39)
  D-glyceraldehyde 3-phosphate = dihydroxyacetone phosphate [RHEA:18585]

Sub-pathway: pyruvate from D-glyceraldehyde 3-phosphate
Step 2 of 5: phosphoglycerate kinase (EC 2.7.2.3). Genes: pgk (ADN01_04040, A0A0P6YVQ2)
  (2R)-3-phosphoglycerate + ATP = (2R)-3-phospho-glyceroyl phosphate + ADP [RHEA:14801]
Step 3 of 5: phosphoglycerate mutase (2,3-diphosphoglycerate-dependent) (EC 5.4.2.11); phosphoglycerate mutase (2,3-diphosphoglycerate-independent) (EC 5.4.2.12). Genes: ADN01_10125 (A0A0N0RD49), gpmA (ADN01_13625, A0A0P6XW99)
  (2R)-2-phosphoglycerate = (2R)-3-phosphoglycerate [RHEA:15901]
Step 4 of 5: phosphopyruvate hydratase (EC 4.2.1.11). Genes: eno (ADN01_01215, A0A0M8JPP3)
  (2R)-2-phosphoglycerate = phosphoenolpyruvate + H2O [RHEA:10164]
Step 5 of 5: pyruvate kinase (EC 2.7.1.40). Genes: ADN01_06645 (A0A0P6YIY0), ADN01_00390 (A0A0P6Z3G3)
  pyruvate + ATP = phosphoenolpyruvate + ADP + H(+) [RHEA:18157]

Not placed at a step:
Other members. Genes: ADN01_00285 (A0A0P6YHQ1), ADN01_01525 (A0A0P6Z253)
